# Pantothenate and CoA biosynthesis - Bombilactobacillus thymidiniphilus
KEGG pathway bog00770
Organism: Bombilactobacillus thymidiniphilus (Prokaryotes > Bacteria > Bacilli > Bombilactobacillus)
Projected from a reference pathway through KEGG orthologs, so not all of it need apply to this organism.
Class: Metabolism > Metabolism of cofactors and vitamins

## Coenzyme A biosynthesis, pantothenate => CoA (module M00120, complete in this genome)
1. Pantothenate => D-4'-Phosphopantothenate. ATP + Pantothenate <=> ADP + D-4'-Phosphopantothenate (R03018, EC 2.7.1.33). Catalysed by type I pantothenate kinase: coaA (MOO47_02635).
2. D-4'-Phosphopantothenate => (R)-4'-Phosphopantothenoyl-L-cysteine. CTP + D-4'-Phosphopantothenate + L-Cysteine <=> CMP + Diphosphate + (R)-4'-Phosphopantothenoyl-L-cysteine (R04231, EC 6.3.2.5). Catalysed by phosphopantothenoylcysteine decarboxylase / phosphopantothenate---cysteine ligase: coaBC (MOO47_02265).
3. (R)-4'-Phosphopantothenoyl-L-cysteine => Pantetheine 4'-phosphate. (R)-4'-Phosphopantothenoyl-L-cysteine <=> Pantetheine 4'-phosphate + CO2 (R03269, EC 4.1.1.36). Catalysed by phosphopantothenoylcysteine decarboxylase / phosphopantothenate---cysteine ligase: coaBC.
4. Pantetheine 4'-phosphate <=> Dephospho-CoA. ATP + Pantetheine 4'-phosphate <=> Diphosphate + Dephospho-CoA (R03035, EC 2.7.7.3). Catalysed by pantetheine-phosphate adenylyltransferase: coaD (MOO47_00715).
5. Dephospho-CoA => CoA. ATP + Dephospho-CoA <=> ADP + CoA (R00130, EC 2.7.1.24). Catalysed by dephospho-CoA kinase: coaE (MOO47_06135).

## Further reactions
- 2-Dehydropantoate <=> (R)-Pantoate. (R)-Pantoate + NADP+ <=> 2-Dehydropantoate + NADPH + H+ (R02472, EC 1.1.1.169). Catalysed by 2-dehydropantoate 2-reductase: MOO47_03065.
- L-Valine <=> 3-Methyl-2-oxobutanoic acid. L-Valine + 2-Oxoglutarate <=> 3-Methyl-2-oxobutanoic acid + L-Glutamate (R01214, EC 2.6.1.42). Catalysed by branched-chain amino acid aminotransferase: MOO47_05555.
- CoA + Apo-[acyl-carrier protein] => Acyl-carrier protein + Adenosine 3',5'-bisphosphate. CoA + Apo-[acyl-carrier protein] <=> Adenosine 3',5'-bisphosphate + Acyl-carrier protein (R01625, EC 2.7.8.7). Catalysed by holo-[acyl-carrier protein] synthase: acpS (MOO47_02295).
- Pyruvate => (S)-2-Acetolactate. (S)-2-Acetolactate + CO2 <=> 2 Pyruvate (R00226, EC 2.2.1.6). Catalysed by acetolactate synthase I/II/III large subunit: alsS (MOO47_05250).
- Pantetheine => Pantetheine 4'-phosphate. ATP + Pantetheine <=> ADP + Pantetheine 4'-phosphate (R02971, EC 2.7.1.33). Catalysed by type I pantothenate kinase: coaA.
- N-((R)-Pantothenoyl)-L-cysteine => (R)-4'-Phosphopantothenoyl-L-cysteine. ATP + N-((R)-Pantothenoyl)-L-cysteine <=> ADP + (R)-4'-Phosphopantothenoyl-L-cysteine (R04391, EC 2.7.1.33). Catalysed by type I pantothenate kinase: coaA.

## Modules complete in this genome
- Coenzyme A biosynthesis, pantothenate => CoA (M00120)
